Arginine biosynthesis - Brucella pinnipedialis B2/94
KEGG pathway bpp00220
Organism: Brucella pinnipedialis B2/94 (Prokaryotes > Bacteria > Alphaproteobacteria > Brucella)
Derived from the reference map by orthology, which does not show that the pathway is active here.
Class: Metabolism > Amino acid metabolism

[Ornithine biosynthesis, glutamate => ornithine (module M00028, complete in this genome)]
Step 1: L-Glutamate => N-Acetyl-L-glutamate. Acetyl-CoA + L-Glutamate <=> CoA + N-Acetyl-L-glutamate (R00259, EC 2.3.1.1). Catalysed by glutamate N-acetyltransferase / amino-acid N-acetyltransferase: argJ (BPI_I2000).
Step 2: N-Acetyl-L-glutamate => N-Acetyl-L-glutamate 5-phosphate. ATP + N-Acetyl-L-glutamate <=> ADP + N-Acetyl-L-glutamate 5-phosphate (R02649, EC 2.7.2.8). Catalysed by acetylglutamate kinase: argB (BPI_II1081).
Step 3: N-Acetyl-L-glutamate 5-phosphate => N-Acetyl-L-glutamate 5-semialdehyde. N-Acetyl-L-glutamate 5-semialdehyde + Orthophosphate + NADP+ <=> N-Acetyl-L-glutamate 5-phosphate + NADPH + H+ (R03443, EC 1.2.1.38). Catalysed by N-acetyl-gamma-glutamyl-phosphate reductase: argC (BPI_I827).
Step 4: N-Acetyl-L-glutamate 5-semialdehyde => N-Acetylornithine. N-Acetylornithine + 2-Oxoglutarate <=> N-Acetyl-L-glutamate 5-semialdehyde + L-Glutamate (R02283, EC 2.6.1.11). Catalysed by acetylornithine/N-succinyldiaminopimelate aminotransferase: argD (BPI_I336).
Step 5: N-Acetylornithine <=> L-Ornithine. N-Acetylornithine + L-Glutamate <=> L-Ornithine + N-Acetyl-L-glutamate (R02282, EC 2.3.1.35). Catalysed by glutamate N-acetyltransferase / amino-acid N-acetyltransferase: argJ.

[Arginine biosynthesis, ornithine => arginine (module M00844, complete in this genome)]
Step 1: Carbamoyl phosphate + L-Ornithine => L-Citrulline. Carbamoyl phosphate + L-Ornithine <=> Orthophosphate + L-Citrulline (R01398, EC 2.1.3.3). Catalysed by ornithine carbamoyltransferase: argF (BPI_I337).
Step 2: L-Citrulline + L-Aspartate => N-(L-Arginino)succinate. ATP + L-Citrulline + L-Aspartate <=> AMP + Diphosphate + N-(L-Arginino)succinate (R01954, EC 6.3.4.5). Catalysed by argininosuccinate synthase: argG (BPI_I75).
Step 3: N-(L-Arginino)succinate => L-Arginine + Fumarate. N-(L-Arginino)succinate <=> Fumarate + L-Arginine (R01086, EC 4.3.2.1). Catalysed by argininosuccinate lyase: argH (BPI_I2041).

[Ornithine-ammonia cycle (module M00978, partly present)]
Step 1: Ammonia => L-Glutamine. ATP + L-Glutamate + Ammonia <=> ADP + Orthophosphate + L-Glutamine (R00253, EC 6.3.1.2). Catalysed by glutamine synthetase: glnA (BPI_I1043), BPI_II785, BPI_II821.
Step 2: L-Glutamine => Carbamoyl phosphate. 2 ATP + L-Glutamine + HCO3- + H2O <=> 2 ADP + Orthophosphate + L-Glutamate + Carbamoyl phosphate (R00575, EC 6.3.5.5). Catalysed by carbamoyl-phosphate synthase large subunit: carB (BPI_I1543); carbamoyl-phosphate synthase small subunit: carA (BPI_I1538).
Step 3: Carbamoyl phosphate => L-Citrulline. Reaction R01398 (argF), as in step 1 of module M00844.
Step 4: L-Citrulline => N-(L-Arginino)succinate. Reaction R01954 (argG), as in step 2 of module M00844.
Step 5: N-(L-Arginino)succinate => L-Arginine. Reaction R01086 (argH), as in step 3 of module M00844.
Step 6: L-Arginine => CO2 + Ammonia. Reaction R13308. No gene is listed for this step.

[Further reactions]
  L-Arginine => L-Ornithine + Urea. L-Arginine + H2O <=> L-Ornithine + Urea (R00551, EC 3.5.3.1). Catalysed by arginase: rocF (BPI_II956).
  L-Glutamate <=> Ammonia. L-Glutamate + NAD+ + H2O <=> 2-Oxoglutarate + Ammonia + NADH + H+ (R00243, EC 1.4.1.2). Catalysed by glutamate dehydrogenase: BPI_I1875.
  L-Glutamate <=> Ammonia. L-Glutamate + NADP+ + H2O <=> 2-Oxoglutarate + Ammonia + NADPH + H+ (R00248, EC 1.4.1.4). Catalysed by glutamate dehydrogenase (NADP+): BPI_I228.
  L-Glutamine => Ammonia. L-Glutamine + H2O <=> L-Glutamate + Ammonia (R00256, EC 3.5.1.2, 6.3.5.5). Catalysed by glutaminase: BPI_II339; carbamoyl-phosphate synthase large subunit: carB; carbamoyl-phosphate synthase small subunit: carA; phosphoribosylformylglycinamidine synthase subunit PurQ / glutaminase: purQ (BPI_I878).
  Urea => Ammonia + HCO3-. Urea + 2 H2O <=> HCO3- + 2 Ammonia (R13420, EC 3.5.1.5). Catalysed by urease subunit alpha: ureC-2 (BPI_I1408), ureC-1 (BPI_I304); urease subunit beta: ureB-2 (BPI_I1407), ureB-1 (BPI_I303); urease subunit gamma: ureA-2 (BPI_I1406), ureA-1 (BPI_I302).
  2-Oxoglutarate => L-Glutamate. L-Aspartate + 2-Oxoglutarate <=> Oxaloacetate + L-Glutamate (R00355, EC 2.6.1.1). Catalysed by aspartate aminotransferase: aspC (BPI_I1550).

[Compounds on the reference map, across all species]
CO2; Ammonia; L-Glutamate; 2-Oxoglutarate; L-Aspartate; L-Arginine; L-Glutamine; L-Ornithine; Urea; Fumarate; Carbamoyl phosphate; HCO3-; L-Citrulline; N-Acetylornithine; N-Acetyl-L-glutamate; Urea-1-carboxylate; N-Acetyl-L-glutamate 5-semialdehyde; N-(L-Arginino)succinate; N-Acetyl-L-glutamate 5-phosphate; N-Acetyl-L-citrulline; LysW-L-glutamate; LysW-L-glutamyl 5-phosphate; LysW-L-glutamate 5-semialdehyde; LysW-L-ornithine

[Modules complete in this genome]
  Ornithine biosynthesis, glutamate => ornithine (M00028)
  Arginine biosynthesis, ornithine => arginine (M00844)

[Related pathways]
  Citrate cycle (TCA cycle); Pyrimidine metabolism; Alanine, aspartate and glutamate metabolism; Arginine and proline metabolism; D-Amino acid metabolism; Nitrogen metabolism
